Organism: Saccharum spontaneum
Source: MapMan bin assignment (PLAZA 5.0)

Genes assigned to this bin (4):
Sspon.04G0006260-1A, Sspon.03G0007240-2D, Sspon.04G0006260-2D, Sspon.03G0007240-1A

MapMan bin: Lipid metabolism > lipid droplet-associated activities > associated factor (OBAP)
Identifier: 5.9.7
Parent bin: Lipid metabolism > lipid droplet-associated activities
